MapMan bin: Coenzyme metabolism > tetrahydrofolate metabolism > tetrahydrofolate (THF) interconversions > 5-formyl-THF cycloligase
Species: Glycine max
Database: MapMan bin assignment (MapMan store resource 533)
Identifier: 7.5.7.5
Parent bin: Coenzyme metabolism > tetrahydrofolate metabolism > tetrahydrofolate (THF) interconversions

Genes assigned to this bin (2):
- LOC100777775 (5-formyltetrahydrofolate cyclo-ligase, mitochondrial)
- LOC100527426 (putative 5-formyltetrahydrofolate cycloligase)
